Predicted complex CYBRD1-GPRC5A-RALA-SLC34A2 and others
Organism: Homo sapiens
Complex Portal accession: CPX-14236

Components:
- SLC34A2 (Sodium-dependent phosphate transport protein 2B, UniProt O95436)
- RALA (Ras-related protein Ral-A, UniProt P11233)
- CYBRD1 (Plasma membrane ascorbate-dependent reductase CYBRD1, UniProt Q53TN4)
- GPRC5A (Retinoic acid-induced protein 3, UniProt Q8NFJ5)
- STOML2 (Stomatin-like protein 2, mitochondrial, UniProt Q9UJZ1)

hu.MAP: huMAP3_08151.1
Evidence: machine learning method evidence used in automatic assertion (ECO:0008004)